Valine, leucine and isoleucine degradation in Microbulbifer variabilis ATCC 700307
Subsystem of EMBL GEMs Microbulbifer variabilis ATCC 700307, a genome-scale metabolic model of Microbulbifer variabilis ATCC 700307. It holds 7 reactions and 4 genes.
The model file names no subsystems; reactions are grouped by the subsystem or pathway that their identifiers have in BiGG, VMH, KEGG or MetaCyc, so a group may be only a fragment of its pathway.

- H2O + 2-Methylprop-2-enoyl-CoA -> (S)-3-Hydroxyisobutyryl-CoA in the cytosol. 3-hydroxyacyl-CoA dehydratase (3-hydroxyisobutyryl-CoA) (mitochondria) (EC 4.2.1.17), no gene assigned.
- H2O + Trans-2-Methylbut-2-enoyl-CoA <-> (S)-3-Hydroxy-2-methylbutyryl-CoA in the cytosol. 2 Methylprop 2 enoyl CoA  2 Methylbut 2 enoyl CoA (EC 4.2.1.17), no gene assigned.
- NAD+ + (S)-3-Hydroxy-2-methylbutyryl-CoA <-> H+ + NADH + 2-Methyl-3-acetoacetyl-CoA in the cytosol. 3 hydroxyacyl CoA dehydrogenase  2 Methylacetoacetyl CoA (EC 1.1.1.35), no gene assigned.
- CoA + 2-Methyl-3-acetoacetyl-CoA -> Acetyl-CoA + Propanoyl-CoA in the cytosol. 2-Methylacetyl-CoA thiolase (EC 2.3.1.9), no gene assigned.
- 4-Methyl-2-oxopentanoate + CoA + NAD+ -> CO2 + NADH + Isovaleryl-CoA in the cytosol. 2-oxoisovalerate dehydrogenase (acylating; 4-methyl-2-oxopentaoate) (EC 1.2.1.25), encoded by G367_RS0108475 and G367_RS0114745 and G367_RS0114750 and WP_026305147.1.
- 3-Methyl-2-oxobutanoate + CoA + NAD+ -> CO2 + NADH + Isobutyryl-CoA in the cytosol. 2-oxoisovalerate dehydrogenase (acylating; 3-methyl-2-oxobutanoate) (EC 1.2.1.25), encoded by G367_RS0108475 and G367_RS0114745 and G367_RS0114750 and WP_026305147.1.
- (S)-3-Methyl-2-oxopentanoate + CoA + NAD+ -> CO2 + NADH + 2-Methylbutanoyl-CoA in the cytosol. 2-oxoisovalerate dehydrogenase (acylating; 3-methyl-2-oxopentanoate) (EC 1.2.1.25), encoded by G367_RS0108475 and G367_RS0114745 and G367_RS0114750 and WP_026305147.1.